Protein lipoylation via endogenous pathway in Pseudonocardia sediminis

Class: Protein modification. Proteins placed by automatic annotation (unreviewed entries).

Sub-pathway: protein N(6)-(lipoyl)lysine from octanoyl-[acyl-carrier-protein]
Step 1 of 2: lipoyl(octanoyl) transferase (EC 2.3.1.181). Genes: lipB (EV383_3911, A0A4Q7UYI9)
  octanoyl-[ACP] + L-lysyl-[protein] = N(6)-octanoyl-L-lysyl-[protein] + holo-[ACP] + H(+) [RHEA:17665]
Step 2 of 2: lipoyl synthase (EC 2.8.1.8). Genes: lipA (EV383_3915, A0A4V2FR29)
  [[Fe-S] cluster scaffold protein carrying a second [4Fe-4S](2+) cluster] + N(6)-octanoyl-L-lysyl-[protein] + 2 oxidized [2Fe-2S]-[ferredoxin] + 2 S-adenosyl-L-methionine + 4 H(+) = [[Fe-S] cluster scaffold protein] + N(6)-[(R)-dihydrolipoyl]-L-lysyl-[protein] + 4 Fe(3+) + 2 hydrogen sulfide + 2 5'-deoxyadenosine + 2 L-methionine + 2 reduced [2Fe-2S]-[ferredoxin] [RHEA:16585]
